One subsystem of Aliivibrio_finisterrensis_MAG_02__testmultiplegenomes_RAST_fbamodel_SEED_model (TheMEMOLab/SalmonMicrobialGenomeAtlas_SMGA), a genome-scale metabolic model of Aliivibrio finisterrensis: 8 reactions and 9 genes.
The model file names no subsystems; reactions are grouped by the subsystem or pathway that their identifiers have in BiGG, VMH, KEGG or MetaCyc, so a group may be only a fragment of its pathway.

- NADH + H+ + Crotonyl-CoA → NAD + Butyryl-CoA in the cytosol_0. Butanoyl-CoA:(acceptor) 2,3-oxidoreductase (EC 1.3.1.44, 1.3.8.1), encoded by Aliivibrio_finisterrensis_MAG_02__testmultiplegenomes.RAST.CDS.2874.
- L-Lysine + H+ → CO2 + Cadaverine in the cytosol_0. L lysine carboxy lyase cadaverine forming (EC 4.1.1.18), encoded by Aliivibrio_finisterrensis_MAG_02__testmultiplegenomes.RAST.CDS.2077 or Aliivibrio_finisterrensis_MAG_02__testmultiplegenomes.RAST.CDS.5413.
- NADPH + O2 + L-Lysine → H2O + NADP + N6-Hydroxy-L-lysine in the cytosol_0. L-lysine,NADPH:oxygen oxidoreductase (6-hydroxylating) (EC 1.14.13.59), encoded by (Aliivibrio_finisterrensis_MAG_02__testmultiplegenomes.RAST.CDS.3210 or Aliivibrio_finisterrensis_MAG_02__testmultiplegenomes.RAST.CDS.1871) or (Aliivibrio_finisterrensis_MAG_02__testmultiplegenomes.RAST.CDS.1871 or Aliivibrio_finisterrensis_MAG_02__testmultiplegenomes.RAST.CDS.3210).
- Acetyl-CoA + N6-Hydroxy-L-lysine → CoA + N6-Acetyl-N6-hydroxylysine in the cytosol_0. Acetyl-CoA:N6-hydroxy-L-lysine 6-acetyltransferase (EC 2.3.1.102), encoded by Aliivibrio_finisterrensis_MAG_02__testmultiplegenomes.RAST.CDS.1873 or Aliivibrio_finisterrensis_MAG_02__testmultiplegenomes.RAST.CDS.1873.
- ATP + N6-Acetyl-N6-hydroxylysine + 2-[2-({(1S)-5-[acetyl(hydroxy)amino]-1-carboxylatopentyl}amino)-2-oxoethyl]-2-hydroxysuccinate ⇌ PPi + AMP + 2 H+ + Aerobactin in the cytosol_0. N2-citryl-N6-acetyl-N6-hydroxy-L-lysine:N6-acetyl-N6-hydroxy-L-lysine ligase (AMP-forming) (EC 6.3.2.39), encoded by Aliivibrio_finisterrensis_MAG_02__testmultiplegenomes.RAST.CDS.1872.
- ATP + Citrate + N6-Acetyl-N6-hydroxylysine ⇌ PPi + AMP + 2 H+ + 2-[2-({(1S)-5-[acetyl(hydroxy)amino]-1-carboxylatopentyl}amino)-2-oxoethyl]-2-hydroxysuccinate in the cytosol_0. citrate:N6-acetyl-N6-hydroxy-L-lysine ligase (AMP-forming) (EC 6.3.2.38), encoded by Aliivibrio_finisterrensis_MAG_02__testmultiplegenomes.RAST.CDS.1874.
- 2-Oxo-6-aminocaproate → H2O + H+ + delta1-Piperideine-2-carboxylate in the cytosol_0. 6-Amino-2-oxohexanoate cyclation, encoded by unknown gene.
- L-Lysine ⇌ L-beta-Lysine in the cytosol_0. L-Lysine 2,3-aminomutase (EC 5.4.3.2), encoded by Aliivibrio_finisterrensis_MAG_02__testmultiplegenomes.RAST.CDS.1916.

Genes: Aliivibrio_finisterrensis_MAG_02__testmultiplegenomes.RAST.CDS.2874, Aliivibrio_finisterrensis_MAG_02__testmultiplegenomes.RAST.CDS.2077, Aliivibrio_finisterrensis_MAG_02__testmultiplegenomes.RAST.CDS.5413, Aliivibrio_finisterrensis_MAG_02__testmultiplegenomes.RAST.CDS.3210, Aliivibrio_finisterrensis_MAG_02__testmultiplegenomes.RAST.CDS.1871, Aliivibrio_finisterrensis_MAG_02__testmultiplegenomes.RAST.CDS.1916, Aliivibrio_finisterrensis_MAG_02__testmultiplegenomes.RAST.CDS.1873, Aliivibrio_finisterrensis_MAG_02__testmultiplegenomes.RAST.CDS.1872, Aliivibrio_finisterrensis_MAG_02__testmultiplegenomes.RAST.CDS.1874

Subsystem: Lysine degradation